A KEGG organism pathway
Organism: Pectobacterium versatile (Prokaryotes > Bacteria > Enterobacteria > Pectobacterium)
The steps and any description are KEGG's general ones. This genome's genes are matched to them by orthology.

## Reactions
Links L-Aspartate 4-semialdehyde and L-2,4-Diaminobutanoate. L-Glutamate + L-Aspartate 4-semialdehyde <=> 2-Oxoglutarate + L-2,4-Diaminobutanoate (R06977, EC 2.6.1.76). Catalysed by diaminobutyrate-2-oxoglutarate transaminase: dat_1 (OA04_21990).
Links L-2,4-Diaminobutanoate and 1,3-Diaminopropane. L-2,4-Diaminobutanoate <=> 1,3-Diaminopropane + CO2 (R07650, EC 4.1.1.86). Catalysed by L-2,4-diaminobutyrate decarboxylase: ddc (OA04_22000).

The pathway described above: Biosynthesis of various siderophores - Pectobacterium versatile
KEGG pathway pvz00975
Class: Metabolism > Biosynthesis of other secondary metabolites
